DNA damage response > base excision repair (BER) > bifunctional glycosylase-lyase and endonuclease (NTH)
Arabidopsis thaliana, MapMan bin assignment (PLAZA 5.0)

Identifier: 14.5.11
Parent bin: DNA damage response > base excision repair (BER)

Genes assigned to this bin (2):
- ATNTH1 (DNA glycosylase superfamily protein)
- NTH2 (endonuclease III 2)
